Pentose phosphate pathway - Dyella terrae
KEGG pathway dta00030
Organism: Dyella terrae (Prokaryotes > Bacteria > other Gammaproteobacteria > Dyella)
The steps and any description are KEGG's general ones. This genome's genes are matched to them by orthology.
Class: Metabolism > Carbohydrate metabolism

[Pentose phosphate pathway (Pentose phosphate cycle) (module M00004, complete in this genome)]
Step 1: beta-D-Glucose 6-phosphate => D-Glucono-1,5-lactone 6-phosphate. beta-D-Glucose 6-phosphate + NADP+ <=> D-Glucono-1,5-lactone 6-phosphate + NADPH + H+ (R02736, EC 1.1.1.363, 1.1.1.49). Catalysed by glucose-6-phosphate 1-dehydrogenase: DYST_03176, DYST_00298. Alternatively: beta-D-Glucose 6-phosphate + NAD+ <=> D-Glucono-1,5-lactone 6-phosphate + NADH + H+ (R10907, EC 1.1.1.363). Catalysed by glucose-6-phosphate 1-dehydrogenase: DYST_03176, DYST_00298.
Step 2: D-Glucono-1,5-lactone 6-phosphate => 6-Phospho-D-gluconate. D-Glucono-1,5-lactone 6-phosphate + H2O <=> 6-Phospho-D-gluconate (R02035, EC 3.1.1.31). Catalysed by 6-phosphogluconolactonase: nagB (DYST_03177).
Step 3: 6-Phospho-D-gluconate => D-Ribulose 5-phosphate. 6-Phospho-D-gluconate + NADP+ <=> D-Ribulose 5-phosphate + CO2 + NADPH + H+ (R01528, EC 1.1.1.44). Catalysed by 6-phosphogluconate dehydrogenase: DYST_02809, DYST_00304. Alternatively: 6-Phospho-D-gluconate + NAD+ <=> D-Ribulose 5-phosphate + CO2 + NADH + H+ (R10221, EC 1.1.1.343). Catalysed by 6-phosphogluconate dehydrogenase: DYST_02809, DYST_00304.
Step 4: D-Ribulose 5-phosphate <=> D-Xylulose 5-phosphate (R01529, EC 5.1.3.1). Catalysed by ribulose-phosphate 3-epimerase: DYST_03652.
Step 5: From the product of step 3: D-Ribulose 5-phosphate <=> D-Ribose 5-phosphate. D-Ribose 5-phosphate <=> D-Ribulose 5-phosphate (R01056, EC 5.3.1.6). Catalysed by ribose 5-phosphate isomerase A: DYST_03691.
Step 6: D-Ribose 5-phosphate + D-Xylulose 5-phosphate <=> Sedoheptulose 7-phosphate + D-Glyceraldehyde 3-phosphate. Sedoheptulose 7-phosphate + D-Glyceraldehyde 3-phosphate <=> D-Ribose 5-phosphate + D-Xylulose 5-phosphate (R01641, EC 2.2.1.1). Catalysed by transketolase: DYST_02154, DYST_02862, DYST_00303.
Step 7: Sedoheptulose 7-phosphate + D-Glyceraldehyde 3-phosphate <=> D-Erythrose 4-phosphate + D-Fructose 6-phosphate (R08575, EC 2.2.1.2). Catalysed by transaldolase: DYST_02296, DYST_00300.
Step 8: D-Erythrose 4-phosphate + D-Xylulose 5-phosphate <=> D-Fructose 6-phosphate + D-Glyceraldehyde 3-phosphate. D-Fructose 6-phosphate + D-Glyceraldehyde 3-phosphate <=> D-Erythrose 4-phosphate + D-Xylulose 5-phosphate (R01067, EC 2.2.1.1). Catalysed by transketolase: DYST_02154, DYST_02862, DYST_00303.
Step 9: D-Fructose 6-phosphate <=> alpha-D-Glucose 6-phosphate. alpha-D-Glucose 6-phosphate <=> D-Fructose 6-phosphate (R13199, EC 5.3.1.9). Catalysed by glucose-6-phosphate isomerase: DYST_04621, DYST_00301.
Step 10: alpha-D-Glucose 6-phosphate <=> beta-D-Glucose 6-phosphate (R02739, EC 5.3.1.9). Catalysed by glucose-6-phosphate isomerase: DYST_04621, DYST_00301.

[Entner-Doudoroff pathway, glucose-6P => glyceraldehyde-3P + pyruvate (module M00008, complete in this genome)]
Step 1: beta-D-Glucose 6-phosphate => D-Glucono-1,5-lactone 6-phosphate. Reaction R02736 (DYST_03176, DYST_00298), as in step 1 of module M00004.
Step 2: D-Glucono-1,5-lactone 6-phosphate => 6-Phospho-D-gluconate. Reaction R02035 (nagB), as in step 2 of module M00004.
Step 3: 6-Phospho-D-gluconate => 2-Dehydro-3-deoxy-6-phospho-D-gluconate. 6-Phospho-D-gluconate <=> 2-Dehydro-3-deoxy-6-phospho-D-gluconate + H2O (R02036, EC 4.2.1.12). Catalysed by phosphogluconate dehydratase: DYST_03178.
Step 4: 2-Dehydro-3-deoxy-6-phospho-D-gluconate <=> D-Glyceraldehyde 3-phosphate + Pyruvate (R05605, EC 4.1.2.14). Catalysed by 2-dehydro-3-deoxyphosphogluconate aldolase / (4S)-4-hydroxy-2-oxoglutarate aldolase: DYST_03179.

[Further reactions]
* D-Fructose 6-phosphate => D-Fructose 1,6-bisphosphate. ATP + D-Fructose 6-phosphate <=> ADP + D-Fructose 1,6-bisphosphate (R00756, EC 2.7.1.11). Catalysed by ATP-dependent phosphofructokinase / diphosphate-dependent phosphofructokinase: DYST_02416.
* D-Fructose 1,6-bisphosphate <=> D-Glyceraldehyde 3-phosphate. D-Fructose 1,6-bisphosphate <=> Glycerone phosphate + D-Glyceraldehyde 3-phosphate (R01068, EC 4.1.2.13). Catalysed by fructose-bisphosphate aldolase, class I: DYST_02156; fructose-bisphosphate aldolase, class I: DYST_01629.
* D-Ribose 5-phosphate <=> 5-Phospho-alpha-D-ribose 1-diphosphate. ATP + D-Ribose 5-phosphate <=> AMP + 5-Phospho-alpha-D-ribose 1-diphosphate (R01049, EC 2.7.6.1). Catalysed by ribose-phosphate pyrophosphokinase: DYST_04396.
* D-Fructose 6-phosphate <=> D-Fructose 1,6-bisphosphate. Diphosphate + D-Fructose 6-phosphate <=> Orthophosphate + D-Fructose 1,6-bisphosphate (R00764, EC 2.7.1.90). Catalysed by ATP-dependent phosphofructokinase / diphosphate-dependent phosphofructokinase: DYST_02416.
* D-Fructose 1,6-bisphosphate => D-Fructose 6-phosphate. D-Fructose 1,6-bisphosphate + H2O <=> D-Fructose 6-phosphate + Orthophosphate (R00762, EC 3.1.3.11). Catalysed by fructose-1,6-bisphosphatase I: DYST_03067.
* alpha-D-Glucose 6-phosphate <=> beta-D-Fructose 6-phosphate (R02740, EC 5.3.1.9). Catalysed by glucose-6-phosphate isomerase: DYST_04621, DYST_00301.
* D-Gluconic acid => 6-Phospho-D-gluconate. ATP + D-Gluconic acid <=> ADP + 6-Phospho-D-gluconate (R01737, EC 2.7.1.12). Catalysed by gluconokinase: DYST_03941.
* D-Gluconic acid <=> 2-Keto-D-gluconic acid. D-Gluconic acid + NADP+ <=> 2-Keto-D-gluconic acid + NADPH + H+ (R01739, EC 1.1.1.215). Catalysed by glyoxylate/hydroxypyruvate/2-ketogluconate reductase: DYST_01214.
* D-Gluconic acid => 2-Keto-D-gluconic acid. D-Gluconic acid + FAD <=> 2-Keto-D-gluconic acid + FADH2 (R01741, EC 1.1.99.3). Catalysed by gluconate 2-dehydrogenase alpha chain: DYST_02786; gluconate 2-dehydrogenase gamma chain: DYST_02785.
* D-Ribose <=> D-Ribose 5-phosphate. ATP + D-Ribose <=> ADP + D-Ribose 5-phosphate (R01051, EC 2.7.1.15). Catalysed by ribokinase: DYST_03098.
* alpha-D-Ribose 1-phosphate <=> D-Ribose 5-phosphate (R01057, EC 5.4.2.2). Catalysed by phosphoglucomutase: DYST_00302, DYST_00762; phosphomannomutase / phosphoglucomutase: DYST_02121, DYST_02974.
* Deoxyribose <=> 2-Deoxy-D-ribose 5-phosphate. 2-Deoxy-D-ribose 5-phosphate + ADP <=> Deoxyribose + ATP (R02750, EC 2.7.1.15). Catalysed by ribokinase: DYST_03098.

[Modules complete in this genome]
* Pentose phosphate pathway (Pentose phosphate cycle) (M00004)
* PRPP biosynthesis, ribose-5P => PRPP (M00005)
* Pentose phosphate pathway, oxidative phase, glucose-6P => ribulose-5P (M00006)
* Pentose phosphate pathway, non-oxidative phase, fructose-6P => ribose-5P (M00007)
* Entner-Doudoroff pathway, glucose-6P => glyceraldehyde-3P + pyruvate (M00008)
